Salicylate biosynthesis

Organism: Solanum lycopersicum
Source: Plant Reactome R-SLY-1119261; GO: salicylic acid biosynthetic process (GO:0009697)

Inferred computationally, by protein orthology, from the curated rice pathway; names of forms and residue numbers follow that pathway's proteins.

Part of: Secondary metabolism

Steps (the source gives no order):

Step 1: isochorismate synthase, plastid stroma
CRSM -> isochorismate
Location: plastid stroma
Catalyst: LOC778225, isochorismate synthase activity (EC 5.4.4.2)
Where:
  CRSM = chorismic acid
  isochorismate = isochorismic acid

Step 2: Phenylalanine ammonia-lyase
L-Phe -> NH3 + trans-cinnamate
Location: cytosol
Catalyst: Homologues of phenylalanine ammonia-lyase (LOC_OS04G43760.1), phenylalanine ammonia-lyase activity (EC 4.3.1.24)
Where:
  L-Phe = L-phenylalanine zwitterion
  trans-cinnamate = trans-cinnamic acid
  Homologues of phenylalanine ammonia-lyase (LOC_OS04G43760.1) = any of Solyc03g042560.2, Solyc00g282510.2, Solyc03g071857.1, Solyc03g036470.2, PAL2, Solyc10g011920.2, PAL5, Solyc03g078280.2, LOC101243631, LOC101243656
Follows, from another pathway: aromatic amino acid transferase (in Phenylalanine biosynthesis I)
Leads on, in another pathway, to: Trans-cinnamate 4-monooxygenase (in Phenylpropanoid biosynthesis, initial reactions)

Members (11): LOC101243631, LOC101243656, LOC778225, PAL2, PAL5, Solyc00g282510.2, Solyc03g036470.2, Solyc03g042560.2, Solyc03g071857.1, Solyc03g078280.2, Solyc10g011920.2